TRNA-queuosine biosynthesis in Glaesserella parasuis SH0165

Class: tRNA modification. Proteins placed by automatic annotation (unreviewed entries).

Member: epoxyqueuosine reductase (EC 1.17.99.6). Genes: queH (HAPS_0852, B8F581)
  epoxyqueuosine(34) in tRNA + AH2 = queuosine(34) in tRNA + A + H2O [RHEA:32159]
